MapMan bin: Lipid metabolism > lipid degradation > sphingolipid degradation > ceramidase activities > neutral ceramidase (NCER)
Species: Physcomitrium patens
Database: MapMan bin assignment (PLAZA 5.0)
Identifier: 5.7.5.2.1
Parent bin: Lipid metabolism > lipid degradation > sphingolipid degradation > ceramidase activities

Genes assigned to this bin (2):
- LOC112281329 (neutral ceramidase 2)
- LOC112295081 (neutral ceramidase 2)
